S-adenosyl-L-methionine biosynthesis in Geovibrio thiophilus

Class: Amino-acid biosynthesis. Proteins placed by automatic annotation (unreviewed entries).

Sub-pathway: S-adenosyl-L-methionine from L-methionine
Step 1 of 1: methionine adenosyltransferase (EC 2.5.1.6). Genes: metK (EP073_07545, A0A3R5V392)
  L-methionine + ATP + H2O = S-adenosyl-L-methionine + phosphate + diphosphate [RHEA:21080]
